superpathway of C28 brassinosteroid biosynthesis

Organism: Salvia miltiorrhiza Bunge
Source: RedsageCyc enzyme list, placed on PMN pathways by enzyme name (computationally predicted pathway/genome database)

Reaction steps:
1. H+ + teasterone + NADPH + dioxygen => 7-oxateasterone + NADP+ + H2O (EC 1.14.13; RXN-11537)
   no enzyme is linked to this step in the database
2. 7-oxateasterone => 7-oxatyphasterol (RXN-11539)
   no enzyme is linked to this step in the database
3. H+ + typhasterol + NADPH + dioxygen => 7-oxatyphasterol + NADP+ + H2O (EC 1.14.13; RXN-11538)
   no enzyme is linked to this step in the database
[brassinosteroid biosynthesis II]
4. campesterol => campest-4-en-3β-ol (EC 5.3.3.1; RXN-709)
   no enzyme is linked to this step in the database
5. campest-4-en-3β-ol + NAD+ => campest-4-en-3-one + NADH + H+ (EC 1.1.1.357; RXN-710)
   no enzyme is linked to this step in the database
6. H+ + campest-4-en-3-one + dioxygen + NADPH => (22α)-hydroxy-campest-4-en-3-one + H2O + NADP+ (EC 1.14.13; RXN-4231)
   enzyme: campest-4-en-3-one hydroxylase, encoded by SMIL_00005584, SMIL_00005585, SMIL_00004500, SMIL_00026090
7. H+ + campesterol + dioxygen + NADPH => (22α)-hydroxy-campesterol + H2O + NADP+ (EC 1.14.13; RXN-4225)
   enzyme: campesterol,NADPH:oxygen oxidoreductase, encoded by SMIL_00005584, SMIL_00005585, SMIL_00004500, SMIL_00026090
8. (22α)-hydroxy-campesterol + an oxidized electron carrier => (22α)-hydroxy-campest-4-en-3-one + a reduced two electron carrier (EC 1.1.99; RXN-4226)
   no enzyme is linked to this step in the database
9. H+ + (22α)-hydroxy-campest-4-en-3-one + NADPH => (22S,24R)-22-hydroxy-5α-ergostan-3-one + NADP+ (EC 1.3.1; RXN-4229)
   no enzyme is linked to this step in the database
   follows step 6
10. H+ + campest-4-en-3-one + NADPH => (5α)-campestan-3-one + NADP+ (EC 1.3.1; RXN-711)
   no enzyme is linked to this step in the database
   follows step 5
11. H+ + (5α)-campestan-3-one + dioxygen + NADPH => (22S,24R)-22-hydroxy-5α-ergostan-3-one + H2O + NADP+ (EC 1.14.13; RXN-4230)
   no enzyme is linked to this step in the database
12. (22S,24R)-22-hydroxy-5α-ergostan-3-one + a reduced two electron carrier => 6-deoxocathasterone + an oxidized electron carrier (EC 1.1; RXN-4228)
   no enzyme is linked to this step in the database
   follows step 9
13. (5α)-campestan-3-one + a reduced two electron carrier => campestanol + an oxidized electron carrier (EC 1.1; RXN-712)
   no enzyme is linked to this step in the database
   follows step 10
14. H+ + campestanol + dioxygen + NADPH => 6-deoxocathasterone + H2O + NADP+ (EC 1.14.13; RXN-773)
   enzyme: campestanol hydroxylase, encoded by SMIL_00005584, SMIL_00005585, SMIL_00004500, SMIL_00026090
15. 6-deoxocathasterone + dioxygen + a reduced two electron carrier => 6-deoxoteasterone + H2O + an oxidized electron carrier (EC 1.14.99; RXN-774)
   enzyme: 6-deoxocathasterone hydroxylase, encoded by SMIL_00022310
   follows step 12
16. 6-deoxoteasterone + an oxidized electron carrier => 3-dehydro-6-deoxoteasterone + a reduced two electron carrier (EC 1.1; RXN-775)
   no enzyme is linked to this step in the database
17. (22S,24R)-22-hydroxy-5α-ergostan-3-one + dioxygen + NADPH + H+ => 3-dehydro-6-deoxoteasterone + NADP+ + H2O (EC 1.14.13.112; RXN-11101)
   enzyme: (22S)-22-hydroxy-5alpha-campestan-3-one C-23 hydroxylase, encoded by SMIL_00025438, SMIL_00012423
   follows step 9
18. H+ + (22α)-hydroxy-campest-4-en-3-one + NADPH + dioxygen => (22R,23R)-22,23-dihydroxy-campest-4-en-3-one + NADP+ + H2O (EC 1.14.13; RXN-11530)
   enzyme: (22S)-22-hydroxy-campest-4-en-3-one C-23 hydroxylase, encoded by SMIL_00025438, SMIL_00012423
   follows step 8
19. H+ + (22α)-hydroxy-campesterol + NADPH + dioxygen => (22R,23R)-22,23-dihydroxycampesterol + NADP+ + H2O (EC 1.14.13; RXN-11529)
   enzyme: (22S)-22-hydroxy-campesterol C-23 hydroxylase, encoded by SMIL_00025438, SMIL_00012423
   follows step 7
20. (22R,23R)-22,23-dihydroxycampesterol + an oxidized electron carrier => (22R,23R)-22,23-dihydroxy-campest-4-en-3-one + a reduced two electron carrier (EC 1.1.99; RXN-11533)
   no enzyme is linked to this step in the database
21. (22R,23R)-22,23-dihydroxy-campest-4-en-3-one + a reduced two electron carrier => 3-dehydro-6-deoxoteasterone + an oxidized electron carrier (EC 1.1; RXN-11534)
   no enzyme is linked to this step in the database
   follows step 18
22. 3-dehydro-6-deoxoteasterone + a reduced two electron carrier => 6-deoxotyphasterol + an oxidized electron carrier (EC 1.1; RXN-776)
   no enzyme is linked to this step in the database
   follows step 17, 16
23. a reduced two electron carrier + (22S,24R)-22-hydroxy-5α-ergostan-3-one => 3-epi-6-deoxocathasterone + an oxidized electron carrier (EC 1.1.99; RXN-11532)
   no enzyme is linked to this step in the database
   follows step 9
24. H+ + 3-epi-6-deoxocathasterone + NADPH + dioxygen => 6-deoxotyphasterol + NADP+ + H2O (EC 1.14.13; RXN-11531)
   enzyme: 3-epi-6-deoxocathasterone C-23 hydroxylase, encoded by SMIL_00025438, SMIL_00012423

Genes (7): SMIL_00005584, SMIL_00005585, SMIL_00004500, SMIL_00026090, SMIL_00022310, SMIL_00025438, SMIL_00012423

Identifier: PWY-6544
Sub-pathways: brassinosteroid biosynthesis II
Evidence in the reference record: experimental
References: PMID 17138693, 12529536

Summary (from the reference record of this pathway):
Brassinosteroids (BRs) are steroidal hormones that regulate the growth and development of plants. The most abundant and widely occurring BRs are C28 steroids, and among them, brassinolide (BL) is the most biologically active one. The biosynthesis pathway of BL was initially elucidated by extensive metabolic studies which suggested parallel-branched pathways, namely the early and late C-6 oxidation pathways (brassinosteroid biosynthesis I). In all plant species examined to date, the 6-deoxo intermediates are predominant indicating that the late C-6 oxidation branch is the main route. Following the identification and biochemical characterization of CYP P450s involved in BR biosynthesis, an early C-22 oxidation branch (brassinosteroid biosynthesis II) was proposed which was indicated to be the dominant route leading to BL biosynthesis. More recently, a new shortcut via C-23 hydroxylation following C-22 oxidation was demonstrated (brassinosteroid biosynthesis II). Additional modifications (for example, lactonization) of the intermediates have also been reported [PMID 18685225]. The BL biosynthesis pathway may be best represented as a grid where substantial interconnections between the different proposed routes exist [PMID 17138693, 12529536].
